# Protein biosynthesis > ribosome biogenesis > rRNA biosynthesis > post-transcriptional rRNA modification > methylation

Organism: Arabidopsis thaliana
Source: MapMan bin assignment (PLAZA 5.0)

Protein biosynthesis > ribosome biogenesis > rRNA biosynthesis > post-transcriptional rRNA modification > methylation > rRNA adenosine dimethylase (DIM1A) (1):
DIM1A

Protein biosynthesis > ribosome biogenesis > rRNA biosynthesis > post-transcriptional rRNA modification > methylation > rRNA adenosine dimethylase (DIM1B) (1):
- DIM1B (Ribosomal RNA adenine dimethylase family protein)

Protein biosynthesis > ribosome biogenesis > rRNA biosynthesis > post-transcriptional rRNA modification > methylation > rRNA adenosine dimethylase (PFC) (1):
- PFC1 (Ribosomal RNA adenine dimethylase family protein)

Protein biosynthesis > ribosome biogenesis > rRNA biosynthesis > post-transcriptional rRNA modification > methylation > rRNA guanosine methyltransferase (RID2/Bud23/WBSCR22) (1):
RID2

Protein biosynthesis > ribosome biogenesis > rRNA biosynthesis > post-transcriptional rRNA modification > methylation > C/D small nucleolar ribonucleoprotein (snoRNP) rRNA methylation complex (12):
- AT3G05060 (NOP56-like pre RNA processing ribonucleoprotein)
- AT3G12860 (NOP56-like pre RNA processing ribonucleoprotein)
- AT4G12600 (Ribosomal protein L7Ae/L30e/S12e/Gadd45 family protein)
- AT4G22380 (Ribosomal protein L7Ae/L30e/S12e/Gadd45 family protein)
- AT5G20160 (Ribosomal protein L7Ae/L30e/S12e/Gadd45 family protein)
- AT5G27120 (NOP56-like pre RNA processing ribonucleoprotein)
- AT5G27140 (NOP56-like pre RNA processing ribonucleoprotein)
- AT5G52490 (Fibrillarin family protein)
- FIB1 (fibrillarin 1)
- FIB2 (fibrillarin 2)
- NOP56 (NOP56-like pre RNA processing ribonucleoprotein)
- NUFIP (GATA zinc finger protein)

Identifier: 17.1.1.2.1
Parent bin: Protein biosynthesis > ribosome biogenesis > rRNA biosynthesis > post-transcriptional rRNA modification
Child terms with annotated genes: Protein biosynthesis > ribosome biogenesis > rRNA biosynthesis > post-transcriptional rRNA modification > methylation > rRNA adenosine dimethylase (DIM1A) (1); Protein biosynthesis > ribosome biogenesis > rRNA biosynthesis > post-transcriptional rRNA modification > methylation > rRNA adenosine dimethylase (DIM1B) (1); Protein biosynthesis > ribosome biogenesis > rRNA biosynthesis > post-transcriptional rRNA modification > methylation > rRNA adenosine dimethylase (PFC) (1); Protein biosynthesis > ribosome biogenesis > rRNA biosynthesis > post-transcriptional rRNA modification > methylation > rRNA guanosine methyltransferase (RID2/Bud23/WBSCR22) (1); Protein biosynthesis > ribosome biogenesis > rRNA biosynthesis > post-transcriptional rRNA modification > methylation > C/D small nucleolar ribonucleoprotein (snoRNP) rRNA methylation complex (12)
